# transport > unspecified anions > arsenite-transporting ATPase

Organism: Eucalyptus grandis
Source: MapMan bin assignment (MapMan 3, Phytozome 201)

Genes assigned to this bin (2):
- LOC104454236 (ATPase GET3B)
- LOC104421638 (ATPase GET3B)

Identifier: 34.18.1
Parent bin: transport > unspecified anions
